L-histidine biosynthesis in Paucilactobacillus vaccinostercus DSM 20634

Class: Amino-acid biosynthesis. Proteins placed by automatic annotation (unreviewed entries).

Sub-pathway: L-histidine from 5-phospho-alpha-D-ribose 1-diphosphate
Step 1 of 9: ATP phosphoribosyltransferase (EC 2.4.2.17). Genes: hisG (FC26_GL001115, A0A0R2A5W5)
  1-(5-phospho-beta-D-ribosyl)-ATP + diphosphate = 5-phospho-alpha-D-ribose 1-diphosphate + ATP [RHEA:18473]
Step 3 of 9: phosphoribosyl-AMP cyclohydrolase (EC 3.5.4.19); phosphoribosyl-ATP diphosphatase (EC 3.6.1.31). Genes: hisI (FC26_GL001109, A0A0R2A5N4)
  1-(5-phospho-beta-D-ribosyl)-5'-AMP + H2O = 1-(5-phospho-beta-D-ribosyl)-5-[(5-phospho-beta-D-ribosylamino)methylideneamino]imidazole-4-carboxamide [RHEA:20049]
  1-(5-phospho-beta-D-ribosyl)-ATP + H2O = 1-(5-phospho-beta-D-ribosyl)-5'-AMP + diphosphate + H(+) [RHEA:22828]
Step 4 of 9: 1-(5-phosphoribosyl)-5-[(5-phosphoribosylamino)methylideneamino]imidazole-4-carboxamide isomerase (EC 5.3.1.16). Genes: hisA (FC26_GL001111, A0A0R2A3R6)
  1-(5-phospho-beta-D-ribosyl)-5-[(5-phospho-beta-D-ribosylamino)methylideneamino]imidazole-4-carboxamide = 5-[(5-phospho-1-deoxy-D-ribulos-1-ylimino)methylamino]-1-(5-phospho-beta-D-ribosyl)imidazole-4-carboxamide [RHEA:15469]
Step 5 of 9: imidazole glycerol-phosphate synthase (EC 4.3.2.10). Genes: hisF (FC26_GL001110, A0A0R2A4R5)
  5-[(5-phospho-1-deoxy-D-ribulos-1-ylimino)methylamino]-1-(5-phospho-beta-D-ribosyl)imidazole-4-carboxamide + L-glutamine = D-erythro-1-(imidazol-4-yl)glycerol 3-phosphate + 5-amino-1-(5-phospho-beta-D-ribosyl)imidazole-4-carboxamide + L-glutamate + H(+) [RHEA:24793]
Step 5 of 9: imidazole glycerol-phosphate synthase (EC 4.3.2.10); glutaminase (EC 3.5.1.2). Genes: hisH (FC26_GL001112, A0A0R2A6N2)
  5-[(5-phospho-1-deoxy-D-ribulos-1-ylimino)methylamino]-1-(5-phospho-beta-D-ribosyl)imidazole-4-carboxamide + L-glutamine = D-erythro-1-(imidazol-4-yl)glycerol 3-phosphate + 5-amino-1-(5-phospho-beta-D-ribosyl)imidazole-4-carboxamide + L-glutamate + H(+) [RHEA:24793]
  L-glutamine + H2O = L-glutamate + NH4(+) [RHEA:15889]
Step 6 of 9: imidazoleglycerol-phosphate dehydratase (EC 4.2.1.19). Genes: hisB (FC26_GL001113, A0A0R2AG66)
  D-erythro-1-(imidazol-4-yl)glycerol 3-phosphate = 3-(imidazol-4-yl)-2-oxopropyl phosphate + H2O [RHEA:11040]
Step 7 of 9: histidinol-phosphate transaminase (EC 2.6.1.9). Genes: hisC (FC26_GL001108, A0A0R2A3L5)
  L-histidinol phosphate + 2-oxoglutarate = 3-(imidazol-4-yl)-2-oxopropyl phosphate + L-glutamate [RHEA:23744]
Step 8 of 9: histidinol-phosphatase (EC 3.1.3.15). Genes: FC26_GL001117 (A0A0R2A4T2)
  L-histidinol phosphate + H2O = L-histidinol + phosphate [RHEA:14465]
Step 9 of 9: histidinol dehydrogenase (EC 1.1.1.23). Genes: hisD (FC26_GL001114, A0A0R2A8X5)
  L-histidinol + 2 NAD(+) + H2O = L-histidine + 2 NADH + 3 H(+) [RHEA:20641]

Not placed at a step:
Other members. Genes: hisZ (FC26_GL001116, A0A0R2AE99)
